Sesquiterpenoid and triterpenoid biosynthesis - Streptomyces lydicus A02
KEGG pathway sld00909
Organism: Streptomyces lydicus A02 (Prokaryotes > Bacteria > Actinomycetota > Streptomyces)
The steps and any description are KEGG's general ones. This genome's genes are matched to them by orthology.
Class: Metabolism > Metabolism of terpenoids and polyketides

Sesquiterpenoids (C15 terpenoids) are a group of terpenoids consisting of three isoprene units. They are derive from farnesyl diphosphate (FPP) and can be cyclized to produce various skeletal structures. Sesquiterpenoid biosynthesis begins with the loss of diphosphate from FPP under the action of sesquiterpene synthesis enzymes, generating an allylic cation that is highly susceptible to intramolecular attacks. Cyclization of the farnesyl cation may take place onto either of the remaining double bonds with the result that 6-, 10-, or 11-membered rings may be formed. Many sesquiterpenoids have been isolated from plants, fungi, marine organisms, and Streptomyces species. This map shows a few examples of acyclic and cyclic sesquiterpenoids.

## Reactions
  Squalene <=> Diploptene (R07322, EC 5.4.99.17). Catalysed by squalene-hopene/tetraprenyl-beta-curcumene cyclase: T261_1203.
  Squalene => Diplopterol. Squalene + H2O <=> Diplopterol (R07323, EC 4.2.1.129). Catalysed by squalene-hopene/tetraprenyl-beta-curcumene cyclase: T261_1203.
  trans,trans-Farnesyl diphosphate => (1E,4S,5E,7R)-Germacra-1(10),5-dien-11-ol. trans,trans-Farnesyl diphosphate + H2O <=> (1E,4S,5E,7R)-Germacra-1(10),5-dien-11-ol + Diphosphate (R07647, EC 4.2.3.22). Catalysed by germacradienol/geosmin synthase: T261_3872.
  (1E,4S,5E,7R)-Germacra-1(10),5-dien-11-ol => Geosmin. (1E,4S,5E,7R)-Germacra-1(10),5-dien-11-ol + H2O <=> Geosmin + Acetone (R09487, EC 4.1.99.16). Catalysed by germacradienol/geosmin synthase: T261_3872.
  trans,trans-Farnesyl diphosphate => (-)-Germacrene D. trans,trans-Farnesyl diphosphate <=> (-)-Germacrene D + Diphosphate (R07648, EC 4.2.3.75). Catalysed by germacradienol/geosmin synthase: T261_3872.
